# RNA polymerase - Pseudomonas nanhaiensis
KEGG pathway pnn03020
Organism: Pseudomonas nanhaiensis (Prokaryotes > Bacteria > other Gammaproteobacteria > Halopseudomonas)
Projected from a reference pathway through KEGG orthologs, so not all of it need apply to this organism.
Only part of this genome's gene assignments is listed here.
Class: Genetic Information Processing > Transcription

## Genes
rpoA (KEM63_15285): DNA-directed RNA polymerase subunit alpha [K03040; EC 2.7.7.6]
rpoB (KEM63_15445): DNA-directed RNA polymerase subunit beta [K03043; EC 2.7.7.6]
rpoC (KEM63_15440): DNA-directed RNA polymerase subunit beta' [K03046; EC 2.7.7.6]
rpoZ (KEM63_16400): DNA-directed RNA polymerase subunit omega [K03060; EC 2.7.7.6]
